KDO(2)-lipid A biosynthesis in Legionella worsleiensis

Class: Glycolipid biosynthesis. Proteins placed by automatic annotation (unreviewed entries).

Other members. Genes: acpP_2 (Lwor_0735, A0A0W1AJJ3), acpP_1 (Lwor_0390, A0A0W1AKB1)
